Organism: Pan troglodytes

Ligands in cell-cell communication lists:
1. APELA: listed by ConnectomeDB2025; inferred from the human pair; PMID 25639753, 26611206, 28137936
2. APLN: listed by ConnectomeDB2025; inferred from the human pair; PMID 10617103, 10777510, 11336787, 12603839, 12939143, 15341513, 9792798

Receptor: APLNR